Cell cycle organisation > mitosis and meiosis > metaphase to anaphase transition > Anaphase-Promoting Complex/Cyclosome (APC/C)-dependent ubiquitination > APC/C E3 ubiquitin protein ligase complex > catalytic core subcomplex > scaffold component APC2
Calamus simplicifolius, MapMan bin assignment (PLAZA 5.0)

Identifier: 13.3.3.1.1.3.1
Parent bin: Cell cycle organisation > mitosis and meiosis > metaphase to anaphase transition > Anaphase-Promoting Complex/Cyclosome (APC/C)-dependent ubiquitination > APC/C E3 ubiquitin protein ligase complex > catalytic core subcomplex

Genes assigned to this bin (2):
- CALSI_Maker00040654
- CALSI_Maker00047943
